# Synaptic vesicle cycle - Equus caballus (horse)
KEGG pathway ecb04721
Organism: Equus caballus (horse) (Eukaryotes > Animals > Mammals > Perissodactyla)
Derived from the reference map by orthology, which does not show that the pathway is active here.
Class: Organismal Systems > Nervous system

Communication between neurons is mediated by the release of neurotransmitter from synaptic vesicles (SVs). At the nerve terminal, SVs cycle through repetitive episodes of exocytosis and endocytosis. SVs are filled with neurotransmitters by active transport. The loaded SVs are then docked at a specialized region of the presynaptic plasma membrane known as the active zone, where they undergo a priming reaction. Upon arrival of an action potential, Ca2+ enters through voltage-gated channels and neurotransmitter is released by exocytosis, usually in less than a millisecond. After fusion, the vesicle is retrieved by endocytosis and reloaded for another round of exocytosis.

## Interactions and regulation (reference wiring, genes placed by orthology)
  Key: -> activation, -| inhibition, => induced expression, =| repressed expression, --- binding, -+- dissociation, ..> indirect effect, -/- lost interaction, ... state change.
  CLTA group (CLTA, CLTB, SLC25A1, CLTC) --- AP2A1 group (AP2A1, AP2A2, AP2B1, AP2M1, AP2S1)
  RAB3A --- RIMS1
  STXBP1 --- STX1A group (STX1A, STX3, STX2, STX1B)
  STX1A group --- SNAP25
  VAMP2 --- STX1A group
  Calcium cation --- SYT1
  STX1A group --- VAMP2

## Genes
  DNM3 (100060156): dynamin-3 isoform X1 [K01528; EC 3.6.5.5]
  DNM1 (100070282): dynamin-1 isoform X1 [K01528; EC 3.6.5.5]
  ATP6V1H (100054947): V-type proton ATPase subunit H isoform X1 [K02144]
  ATP6V1A (100061223): V-type proton ATPase catalytic subunit A [K02145; EC 7.1.2.2]
  ATP6V0D2 (100049996): V-type proton ATPase subunit d 2 isoform X1 [K02146]
  ATP6V0D1 (100053316): V-type proton ATPase subunit d 1 [K02146]
  ATP6V1B1 (100050282): V-type proton ATPase subunit B, kidney isoform [K02147]
  ATP6V1B2 (100055525): V-type proton ATPase subunit B, brain isoform [K02147]
  ATP6V1C1 (100056307): V-type proton ATPase subunit C 1 [K02148]
  ATP6V1C2 (100057005): V-type proton ATPase subunit C 2 isoform X5 [K02148]
  ATP6V1C1 (111767396): V-type proton ATPase subunit C 1 isoform X1 [K02148]
  ATP6V1D (100052659): V-type proton ATPase subunit D [K02149]
  ATP6V1E1 (100049854): V-type proton ATPase subunit E 1 [K02150]
  ATP6V1E2 (100053341): V-type proton ATPase subunit E 2 [K02150]
  ATP6V1F (102148469): V-type proton ATPase subunit F [K02151]
  ATP6V1G1 (100051132): V-type proton ATPase subunit G 1 [K02152]
  ATP6V1G3 (100051640): V-type proton ATPase subunit G 3 [K02152]
  100064677: V-type H+-transporting ATPase subunit G [K02152]
  ATP6V1G2 (102150189): V-type proton ATPase subunit G 2 [K02152]
  ATP6V0E1 (100069785): V-type proton ATPase subunit e 1 [K02153]
  ATP6V0E2 (100629184): V-type proton ATPase subunit e 2 [K02153]
  ATP6V0A1 (100052802): V-type proton ATPase 116 kDa subunit a isoform X4 [K02154]
  ATP6V0A2 (100061140): V-type proton ATPase 116 kDa subunit a [K02154]
  ATP6V0A4 (100064797): V-type proton ATPase 116 kDa subunit a isoform X1 [K02154]
  TCIRG1 (100146660): V-type proton ATPase 116 kDa subunit a isoform X1 [K02154]
  ATP6V0C (100065783): V-type proton ATPase 16 kDa proteolipid subunit [K02155]
  ATP6V0B (100146553): V-type proton ATPase 21 kDa proteolipid subunit [K03661]
  CACNA1A (100063873): voltage-dependent P/Q-type calcium channel subunit alpha-1A isoform X1 [K04344]
  STX1A (100061863): syntaxin-1A [K04560]
  CLTA (100055375): clathrin light chain A isoform X1 [K04644]
  CLTB (100068882): clathrin light chain B isoform X3 [K04645]
  SLC25A1 (100053137): clathrin heavy chain 2 isoform X1 [K04646]
  CLTC (100057364): clathrin heavy chain 1 isoform X2 [K04646]
  CACNA1B (100058760): voltage-dependent N-type calcium channel subunit alpha-1B isoform X1 [K04849]
  SLC6A1 (100051613): sodium- and chloride-dependent GABA transporter 1 [K05034]
  SLC6A2 (100061346): sodium-dependent noradrenaline transporter [K05035]
  SLC6A3 (100054747): sodium-dependent dopamine transporter [K05036]
  SLC6A4 (100033848): sodium-dependent serotonin transporter [K05037]
  SLC6A9 (100053016): sodium- and chloride-dependent glycine transporter 1 isoform X3 [K05038]
  SLC6A5 (100057380): sodium- and chloride-dependent glycine transporter 2 isoform X2 [K05038]
  SLC6A7 (100060390): sodium-dependent proline transporter [K05040]
  SLC6A11 (100057720): sodium- and chloride-dependent GABA transporter 3 [K05044]
  SLC6A12 (100056978): sodium- and chloride-dependent betaine transporter [K05045]
  SLC6A13 (100050539): sodium- and chloride-dependent GABA transporter 2 isoform X4 [K05046]
  SLC1A1 (100059120): excitatory amino acid transporter 3 isoform X2 [K05612]
  SLC1A2 (100067133): excitatory amino acid transporter 2 isoform X4 [K05613]
  SLC1A3 (100053647): excitatory amino acid transporter 1 [K05614]
  SLC1A6 (100147542): excitatory amino acid transporter 4 isoform X1 [K05617]
  NSF (100063690): vesicle-fusing ATPase [K06027; EC 3.6.4.6]
  RAB3A (100069542): ras-related protein Rab-3A [K07882]
  SLC18A1 (100055485): chromaffin granule amine transporter isoform X1 [K08155]
  SLC18A2 (100058805): synaptic vesicular amine transporter [K08155]
  STX3 (100060878): syntaxin-3 isoform X1 [K08486]
  STX2 (100062798): syntaxin-2 isoform X1 [K08486]
  STX1B (100146591): syntaxin-1B [K08486]
  AP2A1 (100056103): AP-2 complex subunit alpha-1 isoform X1 [K11824]
  AP2A2 (100056318): AP-2 complex subunit alpha-2 isoform X1 [K11824]
  AP2B1 (100058050): AP-2 complex subunit beta isoform X1 [K11825]
  AP2M1 (100058961): AP-2 complex subunit mu isoform X1 [K11826]
  AP2S1 (100071193): AP-2 complex subunit sigma [K11827]
  SLC17A8 (100052766): vesicular glutamate transporter 3 [K12302]
  SLC17A6 (100057463): vesicular glutamate transporter 2 [K12302]
  SLC17A7 (100146907): vesicular glutamate transporter 1 isoform X1 [K12302]
  VAMP2 (100073047): vesicle-associated membrane protein 2 [K13504]
  SLC18A3 (102151059): vesicular acetylcholine transporter [K14636]
  SLC32A1 (100146532): vesicular inhibitory amino acid transporter [K15015]
  SYT1 (100050526): synaptotagmin-1 isoform X1 [K15290]
  RIMS1 (100071160): regulating synaptic membrane exocytosis protein 1 isoform X21 [K15291]
  STXBP1 (100070499): syntaxin-binding protein 1 isoform X1 [K15292]
  UNC13C (100054917): protein unc-13 homolog C isoform X1 [K15293]
  UNC13B (100055666): protein unc-13 homolog B isoform X1 [K15293]
  UNC13A (100146356): protein unc-13 homolog A isoform X1 [K15293]
  CPLX1 (100050943): complexin-1 [K15294]
  CPLX2 (100058774): complexin-2 [K15294]
  CPLX4 (100050191): complexin-4 [K15295]
  CPLX3 (100062176): complexin-3 [K15295]
  NAPA (100066095): alpha-soluble NSF attachment protein [K15296]
  SNAP25 (100051273): synaptosomal-associated protein 25 isoform X1 [K18211]
  DNM2 (100057627): dynamin-2 isoform X1 [K23484; EC 3.6.5.5]
